AGORA2 Sellimonas intestinalis BR72: Methionine and cysteine metabolism
Organism: Sellimonas intestinalis BR72
14 reactions and 16 genes.

1. S-adenosylhomocysteine nucleosidase reversible, EC 3.2.2.9
   S-Adenosyl-L-homocysteine + H2O <-> Adenine + S-Ribosyl-L-homocysteine  (cytosol)
   Genes: AOA56_RS00220 and AOA56_RS00220

2. S-ribosylhomocysteine cleavage enzyme, EC 4.4.1.21
   S-Ribosyl-L-homocysteine -> 4,5-dihydroxy-2,3-pentanedione + L-homocysteine  (cytosol)
   Genes: AOA56_RS03600

3. O-Acetyl-L-homoserine acetate-lyase, EC 2.5.1.49
   O-Acetyl-L-homoserine + Reduced thioredoxin + thiosulfate(2-) <-> Acetate + H+ + L-homocysteine + Sulfite + Oxidized thioredoxin  (cytosol)
   Genes: AOA56_RS00550 or AOA56_RS15030 or AOA56_RS04645

4. cysteine synthase (Thiosulfate), EC 2.5.1.47
   O-Acetyl-L-serine + Reduced thioredoxin + thiosulfate(2-) <-> Acetate + L-cysteine + H+ + Sulfite + Oxidized thioredoxin  (cytosol)
   Genes: AOA56_RS11335 or AOA56_RS15025

5. Cysteine Desulfhydrase, EC 4.4.1.1
   L-cysteine + H2O -> Hydrogen sulfide + Ammonium + Pyruvate  (cytosol)
   Genes: AOA56_RS07475

6. O-acetylhomoserine (thiol)-lyase, EC 2.5.1.49
   O-Acetyl-L-homoserine + Hydrogen sulfide -> Acetate + H+ + L-homocysteine  (cytosol)
   Genes: AOA56_RS00550 or AOA56_RS15030 or AOA56_RS04645

7. 5-MethyltetrahydrofolateL-homocysteine S-methyltransferase, EC 2.1.1.13
   5-Methyltetrahydrofolate + L-homocysteine <-> H+ + L-methionine + 5,6,7,8-Tetrahydrofolate  (cytosol)
   Genes: AOA56_RS05670 or AOA56_RS05665

8. Methionine Adenosyltransferase, EC 2.5.1.6
   ATP + H2O + L-methionine -> S-Adenosyl-L-methionine + phosphate + Diphosphate  (cytosol)
   Genes: AOA56_RS12870 or AOA56_RS00640

9. cysteine synthase, EC 2.5.1.47
   O-Acetyl-L-serine + Hydrogen sulfide -> Acetate + L-cysteine + H+  (cytosol)
   Genes: AOA56_RS15025 or AOA56_RS11335

10. O-succinylhomoserine lyase (H2S), irreversible, EC 4.2.99.9
   Hydrogen sulfide + O-Succinyl-L-homoserine -> H+ + L-homocysteine + Succinate  (cytosol)
   Genes: AOA56_RS04645 or AOA56_RS00550 or AOA56_RS15030

11. cystathionine b-lyase, EC 4.4.1.8
   L-cystathionine + H2O -> L-homocysteine + Ammonium + Pyruvate  (cytosol)
   Genes: AOA56_RS07475

12. homoserine O-succinyltransferase, EC 2.3.1.46
   L-homoserine + Succinyl-CoA -> CoA + O-Succinyl-L-homoserine  (cytosol)
   Genes: AOA56_RS02370

13. Serine acetyltransferase (EC 2.3.1.30)
   Acetyl-CoA + L-serine -> O-Acetyl-L-serine + CoA  (cytosol)
   Genes: AOA56_RS06690

14. L-Serine Ammonia-Lyase Ec:4.3.1.17
   L-serine -> Ammonium + Pyruvate  (cytosol)
   Genes: AOA56_RS09075 and AOA56_RS09070

Genes: AOA56_RS00220, AOA56_RS00550, AOA56_RS15030, AOA56_RS04645, AOA56_RS07475, AOA56_RS15025, AOA56_RS11335, AOA56_RS02370, AOA56_RS12870, AOA56_RS00640, AOA56_RS05670, AOA56_RS05665, AOA56_RS03600, AOA56_RS06690, AOA56_RS09075, AOA56_RS09070